GMP biosynthesis in Sipha flava

Class: Purine metabolism. Proteins placed by automatic annotation (unreviewed entries).

Other members. Genes: LOC112689632 (A0A8B8G8R6)
